13-LOX and 13-HPL pathway

Organism: Leersia perrieri
Source: Plant Reactome R-LPE-1119618; GO: lipoxygenase pathway (GO:0019372)

Inferred computationally, by protein orthology, from the curated rice pathway; names of forms and residue numbers follow that pathway's proteins.

Parent pathway: Secondary metabolism

Steps (the source gives no order):

Step 1: Lipoxygenase
LINA + O2 → 13-HPOD
Compartment: cytosol
Where:
  LINA = linoleic acid
  13-HPOD = 13(S)-HPODE

Step 2: O2+linolenate->13-HPOT
ALA + O2 → 13-HPOT
Compartment: cytosol
Enzyme or catalyst: Linoleate 13S-lipoxygenase., linoleate 13S-lipoxygenase activity (EC 1.13.11.12)
Where:
  ALA = alpha-linolenic acid
  13-HPOT = (9Z,11E,13S,15Z)-13-hydroperoxyoctadeca-9,11,15-trienoic acid
  Linoleate 13S-lipoxygenase. = any of LPERR03G05150, LPERR04G11010, LPERR02G06270, Homologues of lipoxygenase (LOC_OS08G39850.1)
  Homologues of lipoxygenase (LOC_OS08G39850.1) = any of LPERR08G16900, LPERR08G16910
Follows, from another pathway: a phosphatidylcholine+H2O->a 1-acyl-2-lyso-glycerophosphocholine+linolenate (in Jasmonic acid biosynthesis)

Genes (5): LPERR02G06270, LPERR03G05150, LPERR04G11010, LPERR08G16900, LPERR08G16910